Organism: Heliomicrobium modesticaldum Ice1. Proteins placed by automatic annotation (unreviewed entries).

Sub-pathway: CO(2) and NH(3) from carbamoyl phosphate
Step 1 of 1: carbamate kinase (EC 2.7.2.2). Genes: arcC (HM1_2643, B0TBF9)
  hydrogencarbonate + NH4(+) + ATP = carbamoyl phosphate + ADP + H2O + H(+) [RHEA:10152]

Pathway: carbamoyl phosphate degradation (metabolic intermediate metabolism) in Heliomicrobium modesticaldum Ice1.
